Pyruvate metabolism - Flexistipes sinusarabici
KEGG pathway fsi00620
Organism: Flexistipes sinusarabici (Prokaryotes > Bacteria > Deferribacterota > Flexistipes)
Derived from the reference map by orthology, which does not show that the pathway is active here.
Class: Metabolism > Carbohydrate metabolism

[Pyruvate oxidation, pyruvate => acetyl-CoA (module M00307, complete in this genome)]
(1) Pyruvate + Thiamin diphosphate => 2-(alpha-Hydroxyethyl)thiamine diphosphate. Reaction R00014. No gene is listed for this step.
(2) 2-(alpha-Hydroxyethyl)thiamine diphosphate + Enzyme N6-(lipoyl)lysine => [Dihydrolipoyllysine-residue acetyltransferase] S-acetyldihydrolipoyllysine + Thiamin diphosphate. Reaction R03270. No gene is listed for this step.
(3) [Dihydrolipoyllysine-residue acetyltransferase] S-acetyldihydrolipoyllysine <=> Acetyl-CoA + Enzyme N6-(dihydrolipoyl)lysine. Reaction R02569. No gene is listed for this step.
* Alternative to steps 1-3: Pyruvate => Acetyl-CoA. Pyruvate + CoA + NAD+ <=> Acetyl-CoA + CO2 + NADH + H+ (R00209, EC 1.2.1.104). Catalysed by dihydrolipoyl dehydrogenase: Flexsi_0936, Flexsi_1469. Alternatively: 2 Reduced ferredoxin + Acetyl-CoA + CO2 + 2 H+ <=> 2 Oxidized ferredoxin + Pyruvate + CoA (R01196, EC 1.2.7.1, 1.2.7.11). Catalysed by 2-oxoglutarate/2-oxoacid ferredoxin oxidoreductase subunit alpha: Flexsi_0030, Flexsi_0692, Flexsi_0883; 2-oxoglutarate/2-oxoacid ferredoxin oxidoreductase subunit beta: Flexsi_0031, Flexsi_0693, Flexsi_0884; pyruvate-ferredoxin/flavodoxin oxidoreductase: Flexsi_0760. Alternatively: Pyruvate + CoA + Oxidized flavodoxin <=> Acetyl-CoA + CO2 + Reduced flavodoxin (R10866, EC 1.2.8.1). Catalysed by pyruvate-ferredoxin/flavodoxin oxidoreductase: Flexsi_0760.
(4) Enzyme N6-(dihydrolipoyl)lysine <=> Enzyme N6-(lipoyl)lysine. Enzyme N6-(dihydrolipoyl)lysine + NAD+ <=> Enzyme N6-(lipoyl)lysine + NADH + H+ (R07618, EC 1.8.1.4). Catalysed by dihydrolipoyl dehydrogenase: Flexsi_0936, Flexsi_1469.

[Phosphate acetyltransferase-acetate kinase pathway, acetyl-CoA => acetate (module M00579, complete in this genome)]
(1) Acetyl-CoA <=> Acetyl phosphate. Acetyl-CoA + Orthophosphate <=> CoA + Acetyl phosphate (R00230, EC 2.3.1.8). Catalysed by phosphate acetyltransferase: Flexsi_0239.
(2) Acetyl phosphate <=> Acetate. ATP + Acetate <=> ADP + Acetyl phosphate (R00315, EC 2.7.2.1). Catalysed by acetate kinase: Flexsi_0240.

[CAM (Crassulacean acid metabolism), light (module M00169, complete in this genome)]
(1) (S)-Malate <=> Pyruvate + CO2. (S)-Malate + NADP+ <=> Pyruvate + CO2 + NADPH + H+ (R00216, EC 1.1.1.40). Catalysed by malate dehydrogenase (oxaloacetate-decarboxylating)(NADP+): Flexsi_0859, Flexsi_1449.
(2) Pyruvate <=> Phosphoenolpyruvate. ATP + Pyruvate + Orthophosphate <=> AMP + Phosphoenolpyruvate + Diphosphate (R00206, EC 2.7.9.1). Catalysed by pyruvate, orthophosphate dikinase: Flexsi_0087.

[Further reactions]
* Oxaloacetate <=> (S)-Malate. (S)-Malate + NAD+ <=> Oxaloacetate + NADH + H+ (R00342, EC 1.1.1.37). Catalysed by malate dehydrogenase: Flexsi_0688.
* Phosphoenolpyruvate => Pyruvate. ATP + Pyruvate <=> ADP + Phosphoenolpyruvate (R00200, EC 2.7.1.40). Catalysed by pyruvate kinase: Flexsi_2314.
* Acetyl phosphate => Acetate. Acetyl phosphate + H2O <=> Acetate + Orthophosphate (R00317, EC 3.6.1.7). Catalysed by acylphosphatase: Flexsi_0033.
* Acetyl-CoA => Acetate. Acetyl-CoA + H2O <=> CoA + Acetate (R00227, EC 3.1.2.1). Catalysed by acetyl-CoA hydrolase: Flexsi_1428.
* Acetate <=> Acetyl adenylate. ATP + Acetate <=> Diphosphate + Acetyl adenylate (R00316, EC 6.2.1.1). Catalysed by acetyl-CoA synthetase: Flexsi_0885, Flexsi_2311.
* Acetyl adenylate <=> Acetyl-CoA. Acetyl adenylate + CoA <=> AMP + Acetyl-CoA (R00236, EC 6.2.1.1). Catalysed by acetyl-CoA synthetase: Flexsi_0885, Flexsi_2311.
* Acetyl-CoA => Acetoacetyl-CoA. 2 Acetyl-CoA <=> CoA + Acetoacetyl-CoA (R00238, EC 2.3.1.9). Catalysed by acetyl-CoA C-acetyltransferase: Flexsi_0169, Flexsi_2058.
* Pyruvate => Oxaloacetate. ATP + Pyruvate + HCO3- <=> ADP + Orthophosphate + Oxaloacetate (R00344, EC 6.4.1.1). Catalysed by pyruvate carboxylase: Flexsi_1790.
* Acetyl-CoA => Malonyl-CoA. ATP + Acetyl-CoA + HCO3- <=> ADP + Orthophosphate + Malonyl-CoA (R00742, EC 6.4.1.2). Catalysed by acetyl-CoA carboxylase, biotin carboxylase subunit: Flexsi_0533, Flexsi_1820; acetyl-CoA carboxylase carboxyl transferase subunit alpha: Flexsi_1034; acetyl-CoA carboxylase carboxyl transferase subunit beta: Flexsi_0819; acetyl-CoA carboxylase biotin carboxyl carrier protein: Flexsi_1821.
* Acetyl-CoA => alpha-Isopropylmalate. alpha-Isopropylmalate + CoA <=> Acetyl-CoA + 3-Methyl-2-oxobutanoic acid + H2O (R01213, EC 2.3.3.13). Catalysed by 2-isopropylmalate synthase: Flexsi_0719, Flexsi_1121.
* Oxaloacetate <=> Phosphoenolpyruvate. ATP + Oxaloacetate <=> ADP + Phosphoenolpyruvate + CO2 (R00341, EC 4.1.1.49). Catalysed by phosphoenolpyruvate carboxykinase (ATP): Flexsi_1552.
* Phosphoenolpyruvate => Pyruvate. Nucleoside triphosphate + Pyruvate <=> NDP + Phosphoenolpyruvate (R02320, EC 2.7.1.40). Catalysed by pyruvate kinase: Flexsi_2314.
* (S)-Malate <=> Fumarate. (S)-Malate <=> Fumarate + H2O (R01082, EC 4.2.1.2). Catalysed by fumarate hydratase, class I: Flexsi_0685; fumarate hydratase subunit beta: Flexsi_0684; fumarate hydratase, class II: Flexsi_0664.
* (S)-Lactate <=> (R)-Lactate (R01450, EC 5.1.2.1). Catalysed by lactate racemase: Flexsi_0638.
* Ethanol <=> Acetaldehyde. Ethanol + NAD+ <=> Acetaldehyde + NADH + H+ (R00754, EC 1.1.1.1). Catalysed by alcohol dehydrogenase, propanol-preferring: Flexsi_1985.
* (R)-S-Lactoylglutathione => (R)-Lactate. (R)-S-Lactoylglutathione + H2O <=> Glutathione + (R)-Lactate (R01736, EC 3.1.2.6). Catalysed by hydroxyacylglutathione hydrolase: Flexsi_0868, Flexsi_0903.

[Compounds on the reference map, across all species]
Pyruvate; Acetyl-CoA; Acetate; Oxaloacetate; Succinate; Formate; Thiamin diphosphate; Phosphoenolpyruvate; Malonyl-CoA; Acetaldehyde; Fumarate; (S)-Malate; (S)-Lactate; Acetyl phosphate; (R)-Lactate; Acetoacetyl-CoA; (S)-Lactaldehyde; Ethanol; Methylglyoxal; (R)-Lactaldehyde; (R)-2-Hydroxybutane-1,2,4-tricarboxylate; (R)-2-Ethylmalate; alpha-Isopropylmalate; Acetylenedicarboxylate; (R)-S-Lactoylglutathione; 2-Hydroxyethylenedicarboxylate; 2-(alpha-Hydroxyethyl)thiamine diphosphate; Acetyl adenylate; 2-Propylmalate; Enzyme N6-(lipoyl)lysine; Enzyme N6-(dihydrolipoyl)lysine; [Dihydrolipoyllysine-residue acetyltransferase] S-acetyldihydrolipoyllysine

[Modules complete in this genome]
* Phosphate acetyltransferase-acetate kinase pathway, acetyl-CoA => acetate (M00579)
* Pyruvate oxidation, pyruvate => acetyl-CoA (M00307)
* CAM (Crassulacean acid metabolism), light (M00169)

[Related pathways]
* Glycolysis / Gluconeogenesis; Citrate cycle (TCA cycle); Fatty acid biosynthesis; Alanine, aspartate and glutamate metabolism; Glycine, serine and threonine metabolism; Valine, leucine and isoleucine biosynthesis; Lysine biosynthesis; Glyoxylate and dicarboxylate metabolism; Propanoate metabolism; Butanoate metabolism; Nicotinate and nicotinamide metabolism
